A KEGG organism pathway
Organism: Pontimonas salivibrio (Prokaryotes > Bacteria > Actinomycetota > Pontimonas)
Projected from a reference pathway through KEGG orthologs, so not all of it need apply to this organism.
Only part of this genome's gene assignments is listed here.

Reactions:
  Succinate semialdehyde => Succinate. Succinate semialdehyde + NAD+ + H2O <=> Succinate + NADH + H+ (R00713, EC 1.2.1.16). Catalysed by succinate-semialdehyde dehydrogenase / glutarate-semialdehyde dehydrogenase: C3B54_111501.
  Succinate semialdehyde => Succinate. Succinate semialdehyde + NADP+ + H2O <=> Succinate + NADPH + H+ (R00714, EC 1.2.1.16, 1.2.1.79). Catalysed by succinate-semialdehyde dehydrogenase / glutarate-semialdehyde dehydrogenase: C3B54_111501.
  Nicotinate D-ribonucleotide <=> Nicotinate. Nicotinate D-ribonucleotide + Diphosphate + ADP + Orthophosphate <=> Nicotinate + 5-Phospho-alpha-D-ribose 1-diphosphate + ATP + H2O + H+ (R01724, EC 6.3.4.21). Catalysed by nicotinate phosphoribosyltransferase: C3B54_111520.
  Deamino-NAD+ => Nicotinate D-ribonucleotide. Deamino-NAD+ + H2O <=> AMP + Nicotinate D-ribonucleotide (R03004, EC 3.6.1.22). Catalysed by NAD+ diphosphatase: C3B54_111544.
  NAD+ => Nicotinamide D-ribonucleotide. NAD+ + H2O <=> AMP + Nicotinamide D-ribonucleotide (R00103, EC 3.6.1.22). Catalysed by NAD+ diphosphatase: C3B54_111544.
  NAD+ <=> NADP+. NADPH + NAD+ + H+ <=> NADP+ + NADH + H+ (R13176, EC 7.1.1.1). Catalysed by proton-translocating NAD(P)+ transhydrogenase subunit beta: C3B54_1163.

This pathway is Nicotinate and nicotinamide metabolism - Pontimonas salivibrio.
KEGG pathway psai00760
Class: Metabolism > Metabolism of cofactors and vitamins
